One subsystem of EMBL GEMs Methylomicrobium buryatense 5G, a genome-scale metabolic model of Methylomicrobium buryatense 5G: 3 reactions.
The model file names no subsystems; reactions are grouped by the subsystem or pathway that their identifiers have in BiGG, VMH, KEGG or MetaCyc, so a group may be only a fragment of its pathway.

1. Galactose 1 phosphate uridylyltransferase, EC 2.7.7.64
   Alpha-D-Galactose 1-phosphate + H+ + UTP <=> Diphosphate + UDPgalactose  (cytosol)

2. Beta-glucuronidase (tryptophanyl)
   H2O + Tryptophanyl-beta-D-glucuronide => D-Glucuronate + H+ + L-Tryptophan  (cytosol)

3. Glucuronosyltransferase (tryptophanyl)
   L-Tryptophan + UDP-D-glucuronate <=> UDP + Tryptophanyl-beta-D-glucuronide  (cytosol)

Subsystem: Galactose metabolism